Lipoprotein biosynthesis (signal peptide cleavage) in Mogibacterium diversum

Class: Protein modification. Proteins placed by automatic annotation (unreviewed entries).

Other members. Genes: lspA (C5Q96_05675, A0A2S0L4Y4)
